Crtam
Organism: Mus musculus (translated from human by orthology)
Identifier: Q149L7
Protein name: Cytotoxic and regulatory T-cell molecule

Regulation collected from pathway and interaction resources:
Cadm1 (Cell adhesion molecule 1) acts on Crtam [Baccin2019, CellPhoneDB, Cellinker, DIP, HINT, ICELLNET, IntAct, Wojtowicz2020, connectomeDB2020; PMID 17823505, 32822567, 23871486, 15811952]
Adam21 (Disintegrin and metalloproteinase domain-containing protein 21) acts on Crtam [Cellinker; PMID 32589946]
Dsc3 (Desmocollin-3) acts on Crtam [Cellinker; PMID 32589946]
Ntrk3 (NT-3 growth factor receptor) acts on Crtam [Cellinker; PMID 32589946]
Foxp3 (Forkhead box protein P3) regulates transcription of Crtam [HTRIdb; PMID 20554955]
Binding partners, no direction known: Crtam [DIP, HINT, IntAct; PMID 23583034, 23871486]